Organism: Cellvibrio mixtus. Proteins placed by automatic annotation (unreviewed entries).

Sub-pathway: protein N(6)-(lipoyl)lysine from octanoyl-[acyl-carrier-protein]
Step 1 of 2: lipoyl(octanoyl) transferase (EC 2.3.1.181). Genes: lipB (CBP51_06080, A0A266QAD0)
  octanoyl-[ACP] + L-lysyl-[protein] = N(6)-octanoyl-L-lysyl-[protein] + holo-[ACP] + H(+) [RHEA:17665]
Step 2 of 2: lipoyl synthase (EC 2.8.1.8). Genes: lipA (CBP51_06075, A0A266Q9R9)
  [[Fe-S] cluster scaffold protein carrying a second [4Fe-4S](2+) cluster] + N(6)-octanoyl-L-lysyl-[protein] + 2 oxidized [2Fe-2S]-[ferredoxin] + 2 S-adenosyl-L-methionine + 4 H(+) = [[Fe-S] cluster scaffold protein] + N(6)-[(R)-dihydrolipoyl]-L-lysyl-[protein] + 4 Fe(3+) + 2 hydrogen sulfide + 2 5'-deoxyadenosine + 2 L-methionine + 2 reduced [2Fe-2S]-[ferredoxin] [RHEA:16585]

Pathway: protein lipoylation via endogenous pathway (protein modification) in Cellvibrio mixtus.
